Phyllobacterium_sp__MAG_01__testmultiplegenomes_RAST_fbamodel_SEED_model (TheMEMOLab/SalmonMicrobialGenomeAtlas_SMGA): Lysine biosynthesis
Organism: Phyllobacterium sp.
12 reactions and 11 genes.
The model file names no subsystems; reactions are grouped by the subsystem or pathway that their identifiers have in BiGG, VMH, KEGG or MetaCyc, so a group may be only a fragment of its pathway.

1. L-2-Aminoadipate:2-oxoglutarate aminotransferase (rxn01423_c0), EC 2.6.1.39
   2-Oxoglutarate + L-2-Aminoadipate ⇌ L-Glutamate + 2-Oxoadipate  (cytosol_0)
   Genes: Phyllobacterium_sp._MAG_01__testmultiplegenomes.RAST.CDS.3006

2. N6-Acetyl-LL-2,6-diaminoheptanedioate amidohydrolase (rxn01972_c0), EC 3.5.1.47
   H2O + N-acetyl-LL-2,6-diaminopimelate ⇌ Acetate + LL-2,6-Diaminopimelate  (cytosol_0)
   Genes: Phyllobacterium_sp._MAG_01__testmultiplegenomes.RAST.CDS.1508

3. LL-2,6-Diaminoheptanedioate 2-epimerase (rxn01974_c0), EC 5.1.1.7
   LL-2,6-Diaminopimelate ⇌ meso-2,6-Diaminopimelate  (cytosol_0)
   Genes: Phyllobacterium_sp._MAG_01__testmultiplegenomes.RAST.CDS.2658

4. UDP N acetylmuramoyl L alanyl D glutamate L meso 2 6 diaminoheptanedioate gamma ligase ADP forming (rxn02011_c0), EC 6.3.2.13
   ATP + meso-2,6-Diaminopimelate + UDP-N-acetylmuramoyl-L-alanyl-D-glutamate → ADP + Phosphate + H+ + UDP-N-acetylmuramoyl-L-alanyl-D-gamma-glutamyl-meso-2-6-diaminopimelate  (cytosol_0)
   Genes: Phyllobacterium_sp._MAG_01__testmultiplegenomes.RAST.CDS.2860

5. UDP N acetylmuramoyl L alanyl D glutamyl meso 2 6 diaminoheptanedioate D alanyl D alanine ligaseADP forming (rxn03164_c0), EC 6.3.2.10, 6.3.2.15
   ATP + Ala-Ala + UDP-N-acetylmuramoyl-L-alanyl-D-gamma-glutamyl-meso-2-6-diaminopimelate → ADP + Phosphate + H+ + UDP-N-acetylmuramoyl-L-alanyl-D-glutamyl-6-carboxy-L-lysyl-D-alanyl- D-alanine  (cytosol_0)
   Genes: Phyllobacterium_sp._MAG_01__testmultiplegenomes.RAST.CDS.2861

6. N-Succinyl-LL-2,6-diaminoheptanedioate amidohydrolase (rxn01973_c0), EC 3.5.1.18
   H2O + N-Succinyl-L-2,6-diaminopimelate ⇌ Succinate + LL-2,6-Diaminopimelate  (cytosol_0)
   Genes: Phyllobacterium_sp._MAG_01__testmultiplegenomes.RAST.CDS.3591 or Phyllobacterium_sp._MAG_01__testmultiplegenomes.RAST.CDS.2722

7. rxn03012 (rxn03012_c0), EC 3.5.99.-
   L-2-Amino-6-oxopimelate → H2O + H+ + tetrahydrodipicolinate  (cytosol_0)
   Genes: unknown gene

8. Succinyl CoA 2 3 4 5 tetrahydropyridine 2 6 dicarboxylate N succinyltransferase (rxn03031_c0), EC 2.3.1.117
   H2O + Succinyl-CoA + tetrahydrodipicolinate → CoA + N-Succinyl-L-2-amino-6-oxopimelate  (cytosol_0)
   Genes: Phyllobacterium_sp._MAG_01__testmultiplegenomes.RAST.CDS.3587 or Phyllobacterium_sp._MAG_01__testmultiplegenomes.RAST.CDS.2725

9. 2,3,4,5-Tetrahydrodipicolinate:NADP+ oxidoreductase (rxn02929_c0), EC 1.3.1.26
   NADP + tetrahydrodipicolinate ⇌ NADPH + H+ + Dihydrodipicolinate  (cytosol_0)
   Genes: Phyllobacterium_sp._MAG_01__testmultiplegenomes.RAST.CDS.1939

10. 2,3,4,5-tetrahydrodipicolinate:NADP+ 4-oxidoreductase (rxn39452_c0)
   H2O + NADP + tetrahydrodipicolinate ⇌ NADPH + H+ + (2S,4S)-4-Hydroxy-2,3,4,5-tetrahydrodipicolinate  (cytosol_0)
   Genes: Phyllobacterium_sp._MAG_01__testmultiplegenomes.RAST.CDS.1939

11. L-aspartate-4-semialdehyde hydro-lyase [adding pyruvate and cyclizing; (2S,4S)-4-hydroxy-2,3,4,5-tetrahydrodipicolinate-forming] (rxn40037_c0), EC 4.3.3.7
   Pyruvate + L-Aspartate4-semialdehyde ⇌ H2O + H+ + (2S,4S)-4-Hydroxy-2,3,4,5-tetrahydrodipicolinate  (cytosol_0)
   Genes: Phyllobacterium_sp._MAG_01__testmultiplegenomes.RAST.CDS.22

12. 2,3,4,5-tetrahydrodipicolinate:NAD+ 4-oxidoreductase (rxn39451_c0), EC 1.17.1.8
   H2O + NAD + tetrahydrodipicolinate ⇌ NADH + H+ + (2S,4S)-4-Hydroxy-2,3,4,5-tetrahydrodipicolinate  (cytosol_0)
   Genes: Phyllobacterium_sp._MAG_01__testmultiplegenomes.RAST.CDS.1939